One subsystem of EMBL GEMs Oceanobacter kriegii DSM 6294, a genome-scale metabolic model of Oceanobacter kriegii DSM 6294: 100 reactions and 44 genes.
The model file names no subsystems; reactions are grouped by the subsystem or pathway that their identifiers have in BiGG, VMH, KEGG or MetaCyc, so a group may be only a fragment of its pathway.

- Acetoacetyl-ACP + H+ + NADPH <=> (3R)-3-Hydroxyacyl-[acyl-carrier protein] + NADP+ in the cytosol. 3-oxoacyl-[acyl-carrier-protein] reductase (n-C4:0) (EC 1.1.1.100), encoded by WP_028292418.1 or WP_028294228.1 or WP_028294656.1.
- (3R)-3-Hydroxyacyl-[acyl-carrier protein] => But-2-enoyl-[acyl-carrier protein] + H2O in the cytosol. 3-hydroxyacyl-[acyl-carrier-protein] dehydratase (n-C4:0) (EC 4.2.1.58), encoded by WP_028293937.1 or WP_028294401.1 or WP_051218814.1.
- But-2-enoyl-[acyl-carrier protein] + H+ + NADH => Butyryl-ACP (n-C4:0ACP) + NAD+ in the cytosol. Enoyl-[acyl-carrier-protein] reductase (NADH) (n-C4:0) (EC 2.3.1.-), encoded by WP_036534075.1.
- Butyryl-ACP (n-C4:0ACP) + H+ + Malonyl-[acyl-carrier protein] => 3-Oxohexanoyl-[acyl-carrier protein] + Acyl carrier protein + CO2 in the cytosol. 3-oxoacyl-[acyl-carrier-protein] synthase (n-C6:0) (EC 2.3.1.86), encoded by WP_028292104.1 or WP_028292107.1 or WP_028292416.1 or WP_028292559.1.
- 3-Oxohexanoyl-[acyl-carrier protein] + H+ + NADPH <=> (R)-3-Hydroxyhexanoyl-[acyl-carrier protein] + NADP+ in the cytosol. 3-oxoacyl-[acyl-carrier-protein] reductase (n-C6:0) (EC 2.3.1.86), encoded by WP_028292418.1 or WP_028294228.1 or WP_028294656.1.
- (R)-3-Hydroxyhexanoyl-[acyl-carrier protein] => H2O + Trans-Hex-2-enoyl-[acyl-carrier protein] in the cytosol. 3-hydroxyacyl-[acyl-carrier-protein] dehydratase (n-C6:0) (EC 4.2.1.59), encoded by WP_028293937.1 or WP_028294401.1 or WP_051218814.1.
- H+ + NADH + Trans-Hex-2-enoyl-[acyl-carrier protein] => Hexanoyl-ACP (n-C6:0ACP) + NAD+ in the cytosol. Enoyl-[acyl-carrier-protein] reductase (NADH) (n-C6:0) (EC 2.3.1.-), encoded by WP_036534075.1.
- H+ + Hexanoyl-ACP (n-C6:0ACP) + Malonyl-[acyl-carrier protein] => 3-Oxooctanoyl-[acyl-carrier protein] + Acyl carrier protein + CO2 in the cytosol. 3-oxoacyl-[acyl-carrier-protein] synthase (n-C8:0) (EC 2.3.1.86), encoded by WP_028292104.1 or WP_028292107.1 or WP_028292416.1 or WP_028292559.1.
- 3-Oxooctanoyl-[acyl-carrier protein] + H+ + NADPH <=> (R)-3-Hydroxyoctanoyl-[acyl-carrier protein] + NADP+ in the cytosol. 3-oxoacyl-[acyl-carrier-protein] reductase (n-C8:0) (EC 2.3.1.86), encoded by WP_028292418.1 or WP_028294228.1 or WP_028294656.1.
- (R)-3-Hydroxyoctanoyl-[acyl-carrier protein] => H2O + Trans-Oct-2-enoyl-[acyl-carrier protein] in the cytosol. 3-hydroxyacyl-[acyl-carrier-protein] dehydratase (n-C8:0) (EC 4.2.1.59), encoded by WP_028293937.1 or WP_028294401.1 or WP_051218814.1.
- H+ + NADH + Trans-Oct-2-enoyl-[acyl-carrier protein] => NAD+ + Octanoyl-ACP (n-C8:0ACP) in the cytosol. Enoyl-[acyl-carrier-protein] reductase (NADH) (n-C8:0) (EC 2.3.1.-), encoded by WP_036534075.1.
- H+ + Malonyl-[acyl-carrier protein] + Octanoyl-ACP (n-C8:0ACP) => 3-Oxodecanoyl-[acyl-carrier protein] + Acyl carrier protein + CO2 in the cytosol. 3-oxoacyl-[acyl-carrier-protein] synthase (n-C10:0) (EC 2.3.1.86), encoded by WP_028292104.1 or WP_028292107.1 or WP_028292416.1 or WP_028292559.1.
- 3-Oxodecanoyl-[acyl-carrier protein] + H+ + NADPH <=> (R)-3-Hydroxydecanoyl-[acyl-carrier protein] + NADP+ in the cytosol. 3-oxoacyl-[acyl-carrier-protein] reductase (n-C10:0) (EC 2.3.1.86), encoded by WP_028292418.1 or WP_028294228.1 or WP_028294656.1.
- (R)-3-Hydroxydecanoyl-[acyl-carrier protein] => H2O + Trans-Dec-2-enoyl-[acyl-carrier protein] in the cytosol. 3-hydroxyacyl-[acyl-carrier-protein] dehydratase (n-C10:0) (EC 4.2.1.59), encoded by WP_028293937.1 or WP_028294401.1 or WP_051218814.1.
- H+ + NADH + Trans-Dec-2-enoyl-[acyl-carrier protein] => Decanoyl-ACP (n-C10:0ACP) + NAD+ in the cytosol. Enoyl-[acyl-carrier-protein] reductase (NADH) (n-C10:0) (EC 2.3.1.-), encoded by WP_036534075.1.
- Decanoyl-ACP (n-C10:0ACP) + H+ + Malonyl-[acyl-carrier protein] => 3-Oxododecanoyl-[acyl-carrier protein] + Acyl carrier protein + CO2 in the cytosol. 3-oxoacyl-[acyl-carrier-protein] synthase (n-C12:0) (EC 2.3.1.86), encoded by WP_028292104.1 or WP_028292107.1 or WP_028292416.1 or WP_028292559.1.
- 3-Oxododecanoyl-[acyl-carrier protein] + H+ + NADPH <=> (R)-3-Hydroxydodecanoyl-[acyl-carrier protein] + NADP+ in the cytosol. 3-oxoacyl-[acyl-carrier-protein] reductase (n-C12:0) (EC 2.3.1.86), encoded by WP_028292418.1 or WP_028294228.1 or WP_028294656.1.
- (R)-3-Hydroxydodecanoyl-[acyl-carrier protein] => H2O + Trans-Dodec-2-enoyl-[acyl-carrier protein] in the cytosol. 3-hydroxyacyl-[acyl-carrier-protein] dehydratase (n-C12:0) (EC 4.2.1.59), encoded by WP_028293937.1 or WP_028294401.1 or WP_051218814.1.
- H+ + NADH + Trans-Dodec-2-enoyl-[acyl-carrier protein] => Dodecanoyl-ACP (n-C12:0ACP) + NAD+ in the cytosol. Enoyl-[acyl-carrier-protein] reductase (NADH) (n-C12:0) (EC 2.3.1.-), encoded by WP_036534075.1.
- Dodecanoyl-ACP (n-C12:0ACP) + H+ + Malonyl-[acyl-carrier protein] => 3-Oxotetradecanoyl-[acyl-carrier protein] + Acyl carrier protein + CO2 in the cytosol. 3-oxoacyl-[acyl-carrier-protein] synthase (n-C14:0) (EC 2.3.1.86), encoded by WP_028292104.1 or WP_028292107.1 or WP_028292416.1 or WP_028292559.1.
- 3-Oxotetradecanoyl-[acyl-carrier protein] + H+ + NADPH <=> (R)-3-Hydroxytetradecanoyl-[acyl-carrier protein] + NADP+ in the cytosol. 3-oxoacyl-[acyl-carrier-protein] reductase (n-C14:0) (EC 2.3.1.86), encoded by WP_028292418.1 or WP_028294228.1 or WP_028294656.1.
- (R)-3-Hydroxytetradecanoyl-[acyl-carrier protein] => H2O + Trans-Tetradec-2-enoyl-[acyl-carrier protein] in the cytosol. 3-hydroxyacyl-[acyl-carrier-protein] dehydratase (n-C14:0) (EC 4.2.1.59), encoded by WP_028293937.1 or WP_028294401.1 or WP_051218814.1.
- H+ + NADH + Trans-Tetradec-2-enoyl-[acyl-carrier protein] => Myristoyl-ACP (n-C14:0ACP) + NAD+ in the cytosol. Enoyl-[acyl-carrier-protein] reductase (NADH) (n-C14:0) (EC 2.3.1.-), encoded by WP_036534075.1.
- H+ + Malonyl-[acyl-carrier protein] + Myristoyl-ACP (n-C14:0ACP) => 3-Oxohexadecanoyl-[acyl-carrier protein] + Acyl carrier protein + CO2 in the cytosol. 3-oxoacyl-[acyl-carrier-protein] synthase (n-C16:0) (EC 2.3.1.86), encoded by WP_028292104.1 or WP_028292107.1 or WP_028292416.1 or WP_028292559.1.
- 3-Oxohexadecanoyl-[acyl-carrier protein] + H+ + NADPH <=> R-3-hydroxypalmitoyl-[acyl-carrier protein] + NADP+ in the cytosol. 3-oxoacyl-[acyl-carrier-protein] reductase (n-C16:0) (EC 2.3.1.86), encoded by WP_028292418.1 or WP_028294228.1 or WP_028294656.1.
- R-3-hydroxypalmitoyl-[acyl-carrier protein] => H2O + Trans-Hexadec-2-enoyl-[acyl-carrier protein] in the cytosol. 3-hydroxyacyl-[acyl-carrier-protein] dehydratase (n-C16:0) (EC 4.2.1.59), encoded by WP_028293937.1 or WP_028294401.1 or WP_051218814.1.
- H+ + NADH + Trans-Hexadec-2-enoyl-[acyl-carrier protein] => NAD+ + Palmitoyl-ACP (n-C16:0ACP) in the cytosol. Enoyl-[acyl-carrier-protein] reductase (NADH) (n-C16:0) (EC 1.3.1.9), encoded by WP_036534075.1.
- H+ + Malonyl-[acyl-carrier protein] + Palmitoyl-ACP (n-C16:0ACP) => 3-Oxooctadecanoyl-[acyl-carrier protein] + Acyl carrier protein + CO2 in the cytosol. 3-oxoacyl-[acyl-carrier-protein] synthase (n-C18:0) (EC 2.3.1.41), encoded by WP_028292104.1 or WP_028292107.1 or WP_028292416.1 or WP_028292559.1.
- 3-Oxooctadecanoyl-[acyl-carrier protein] + H+ + NADPH <=> (R)-3-Hydroxyoctadecanoyl-[acyl-carrier protein] + NADP+ in the cytosol. 3-oxoacyl-[acyl-carrier-protein] reductase (n-C18:0) (EC 1.1.1.100), encoded by WP_028292418.1 or WP_028294228.1 or WP_028294656.1.
- (R)-3-Hydroxyoctadecanoyl-[acyl-carrier protein] => H2O + Trans-octadec-2-enoyl-[acyl-carrier protein] in the cytosol. 3-hydroxyacyl-[acyl-carrier-protein] dehydratase (n-C18:0) (EC 4.2.1.61), encoded by WP_028293937.1 or WP_028294401.1 or WP_051218814.1.
- H+ + NADH + Trans-octadec-2-enoyl-[acyl-carrier protein] => NAD+ + Octadecanoyl-ACP (n-C18:0ACP) in the cytosol. Enoyl-[acyl-carrier-protein] reductase (NADH) (n-C18:0) (EC 1.3.1.9), encoded by WP_036534075.1.
- Acyl carrier protein + ATP + Tetradecanoate (n-C14:0) => AMP + Myristoyl-ACP (n-C14:0ACP) + Diphosphate in the cytosol. Acyl-[acyl-carrier-protein] synthetase (n-C14:0) (EC 6.2.1.20), encoded by WP_036535485.1.
- Acyl carrier protein + ATP + Tetradecenoate (n-C14:1) => AMP + Diphosphate + Cis-tetradec-7-enoyl-[acyl-carrier protein] (n-C14:1) in the cytosol. Acyl-[acyl-carrier-protein] synthetase  (n-C14:1) (EC 6.2.1.20), encoded by WP_036535485.1.
- H+ + Malonyl-[acyl-carrier protein] + Cis-tetradec-7-enoyl-[acyl-carrier protein] (n-C14:1) => 3-oxo-cis-palm-9-eoyl-[acyl-carrier protein] + Acyl carrier protein + CO2 in the cytosol. 3-oxoacyl-[acyl-carrier-protein] synthase (n-C16:1) (EC 2.3.1.41), encoded by WP_028292104.1 or WP_028292107.1 or WP_028292559.1.
- 3-oxo-cis-palm-9-eoyl-[acyl-carrier protein] + H+ + NADPH => (R)-3-hydroxy-cis-palm-9-eoyl-[acyl-carrier protein] + NADP+ in the cytosol. 3-oxoacyl-[acyl-carrier-protein] reductase (n-C16:1) (EC 1.1.1.100), encoded by WP_028292418.1 or WP_028294228.1 or WP_028294656.1.
- (R)-3-hydroxy-cis-palm-9-eoyl-[acyl-carrier protein] => H2O + Trans-3-cis-9-palmitoleoyl-[acyl-carrier protein] in the cytosol. 3-hydroxyacyl-[acyl-carrier-protein] dehydratase (n-C16:1) (EC 4.2.1.61), encoded by WP_028293937.1 or WP_028294401.1 or WP_051218814.1.
- H+ + NADH + Trans-3-cis-9-palmitoleoyl-[acyl-carrier protein] => Cis-hexadec-9-enoyl-[acyl-carrier protein] (n-C16:1) + NAD+ in the cytosol. Enoyl-[acyl-carrier-protein] reductase (NADH) (n-C16:1) (EC 1.3.1.9), encoded by WP_036534075.1.
- H+ + Cis-hexadec-9-enoyl-[acyl-carrier protein] (n-C16:1) + Malonyl-[acyl-carrier protein] => 3-oxo-cis-vacc-11-enoyl-[acyl-carrier protein] + Acyl carrier protein + CO2 in the cytosol. 3-oxoacyl-[acyl-carrier-protein] synthase (n-C18:1) (EC 2.3.1.179), encoded by WP_028292104.1 or WP_028292107.1 or WP_028292416.1 or WP_028292559.1.
- 3-oxo-cis-vacc-11-enoyl-[acyl-carrier protein] + H+ + NADPH => (R)-3-hydroxy-cis-vacc-11-enoyl-[acyl-carrier protein] + NADP+ in the cytosol. 3-oxoacyl-[acyl-carrier-protein] reductase (n-C18:1) (EC 1.1.1.100), encoded by WP_028292418.1 or WP_028294228.1 or WP_028294656.1.
- (R)-3-hydroxy-cis-vacc-11-enoyl-[acyl-carrier protein] => H2O + Trans-3-cis-11-vacceoyl-[acyl-carrier protein] in the cytosol. 3-hydroxyacyl-[acyl-carrier-protein] dehydratase (n-C18:1) (EC 4.2.1.61), encoded by WP_028293937.1 or WP_028294401.1 or WP_051218814.1.
- H+ + NADH + Trans-3-cis-11-vacceoyl-[acyl-carrier protein] => NAD+ + Cis-octadec-11-enoyl-[acyl-carrier protein] (n-C18:1) in the cytosol. Enoyl-[acyl-carrier-protein] reductase (NADH) (n-C18:1) (EC 1.3.1.9), encoded by WP_036534075.1.
- Acyl carrier protein + ATP + Hexadecanoate (n-C16:0) => AMP + Palmitoyl-ACP (n-C16:0ACP) + Diphosphate in the cytosol. Acyl-[acyl-carrier-protein] synthetase  (n-C16:0) (EC 6.2.1.20), encoded by WP_036535485.1.
- Acyl carrier protein + ATP + Hexadecenoate (n-C16:1) => AMP + Cis-hexadec-9-enoyl-[acyl-carrier protein] (n-C16:1) + Diphosphate in the cytosol. Acyl-[acyl-carrier-protein] synthetase  (n-C16:1), encoded by WP_036535485.1.
- Acyl carrier protein + ATP + Octadecenoate (n-C18:1) => AMP + Cis-octadec-11-enoyl-[acyl-carrier protein] (n-C18:1) + Diphosphate in the cytosol. Acyl-[acyl-carrier-protein] synthetase  (n-C18:1), encoded by WP_036535485.1.
- Acyl carrier protein + ATP + Octadecanoate (n-C18:0) => AMP + Octadecanoyl-ACP (n-C18:0ACP) + Diphosphate in the cytosol. Acyl-[acyl-carrier-protein] synthetase  (n-C18:0) (EC 6.2.1.20), encoded by WP_036535485.1.
- Acyl carrier protein + ATP + Dodecanoate (n-C12:0) => AMP + Dodecanoyl-ACP (n-C12:0ACP) + Diphosphate in the cytosol. Acyl-[acyl-carrier-protein] synthetase  (n-C12:0) (EC 6.2.1.), encoded by WP_036535485.1.
- Acyl carrier protein + ATP + Decanoate (n-C10:0) => AMP + Decanoyl-ACP (n-C10:0ACP) + Diphosphate in the cytosol. Acyl-[acyl-carrier-protein] synthetase  (n-C10:0) (EC 6.2.1.20), encoded by WP_036535485.1.
- Acyl carrier protein + ATP + Octanoate (n-C8:0) => AMP + Octanoyl-ACP (n-C8:0ACP) + Diphosphate in the cytosol. Acyl-[acyl-carrier-protein] synthetase  (n-C8:0) (EC 6.2.1.), encoded by WP_036535485.1.
- Trans-Dec-2-enoyl-[acyl-carrier protein] <=> Cis-dec-3-enoyl-[acyl-carrier protein] (n-C10:1) in the cytosol. Trans-2-decenoyl-ACP isomerase, encoded by WP_028293937.1.
- Cis-dec-3-enoyl-[acyl-carrier protein] (n-C10:1) + H+ + Malonyl-[acyl-carrier protein] => 3-oxo-cis-dodec-5-enoyl-[acyl-carrier protein] + Acyl carrier protein + CO2 in the cytosol. 3-oxoacyl-[acyl-carrier-protein] synthase (n-C12:1) (EC 2.3.1.41), encoded by WP_028292104.1 or WP_028292107.1 or WP_028292559.1.
- 3-oxo-cis-dodec-5-enoyl-[acyl-carrier protein] + H+ + NADPH => (R)-3-hydroxy-cis-dodec-5-enoyl-[acyl-carrier protein] + NADP+ in the cytosol. 3-oxoacyl-[acyl-carrier-protein] reductase (n-C12:1) (EC 1.1.1.100), encoded by WP_028292418.1 or WP_028294228.1 or WP_028294656.1.
- (R)-3-hydroxy-cis-dodec-5-enoyl-[acyl-carrier protein] => H2O + Trans-3-cis-5-dodecenoyl-[acyl-carrier protein] in the cytosol. 3-hydroxyacyl-[acyl-carrier-protein] dehydratase (n-C12:1) (EC 4.2.1.61), encoded by WP_028293937.1 or WP_028294401.1 or WP_051218814.1.
- H+ + NADH + Trans-3-cis-5-dodecenoyl-[acyl-carrier protein] => Cis-dodec-5-enoyl-[acyl-carrier protein] (n-C12:1) + NAD+ in the cytosol. Enoyl-[acyl-carrier-protein] reductase (NADH) (n-C12:1) (EC 1.3.1.9), encoded by WP_036534075.1.
- Cis-dodec-5-enoyl-[acyl-carrier protein] (n-C12:1) + H+ + Malonyl-[acyl-carrier protein] => 3-oxo-cis-myristol-7-eoyl-[acyl-carrier protein] + Acyl carrier protein + CO2 in the cytosol. 3-oxoacyl-[acyl-carrier-protein] synthase (n-C14:1) (EC 2.3.1.41), encoded by WP_028292104.1 or WP_028292107.1 or WP_028292559.1.
- 3-oxo-cis-myristol-7-eoyl-[acyl-carrier protein] + H+ + NADPH => (R)-3-hydroxy-cis-myristol-7-eoyl-[acyl-carrier protein] + NADP+ in the cytosol. 3-oxoacyl-[acyl-carrier-protein] reductase (n-C14:1) (EC 1.1.1.100), encoded by WP_028292418.1 or WP_028294228.1 or WP_028294656.1.
- (R)-3-hydroxy-cis-myristol-7-eoyl-[acyl-carrier protein] => H2O + Trans-3-cis-7-myristoleoyl-[acyl-carrier protein] in the cytosol. 3-hydroxyacyl-[acyl-carrier-protein] dehydratase (n-C14:1) (EC 4.2.1.61), encoded by WP_028293937.1 or WP_028294401.1 or WP_051218814.1.
- H+ + NADH + Trans-3-cis-7-myristoleoyl-[acyl-carrier protein] => NAD+ + Cis-tetradec-7-enoyl-[acyl-carrier protein] (n-C14:1) in the cytosol. Enoyl-[acyl-carrier-protein] reductase (NADH) (n-C14:1) (EC 1.3.1.9), encoded by WP_036534075.1.
- 2 D-Alanine + ATP <=> ADP + D-Alanyl-D-alanine + H+ + Phosphate in the cytosol. D-alanine-D-alanine ligase (reversible) (EC 6.3.2.4), encoded by WP_028294703.1.
- D-Alanyl-D-alanine + ATP + UDP-N-acetylmuramoyl-L-alanyl-D-gamma-glutamyl-meso-2,6-diaminopimelate => ADP + H+ + Phosphate + UDP-N-acetylmuramoyl-L-alanyl-D-glutamyl-meso-2,6-diaminopimeloyl-D-alanyl-D-alanine in the cytosol. UDP-N-acetylmuramoyl-L-alanyl-D-glutamyl-meso-2,6-diaminopimeloyl-D-alanyl-D-alanine synthetase (EC 6.3.2.10), encoded by WP_051219560.1.
- Undecaprenyl phosphate + UDP-N-acetylmuramoyl-L-alanyl-D-glutamyl-meso-2,6-diaminopimeloyl-D-alanyl-D-alanine => Undecaprenyl-diphospho-N-acetylmuramoyl-L-alanyl-D-glutamyl-meso-2,6-diaminopimeloyl-D-alanyl-D-alanine + UMP in the cytosol. Phospho-N-acetylmuramoyl-pentapeptide-transferase (meso-2,6-diaminopimelate) (EC 2.7.8.13), encoded by WP_028294699.1.
- UDP-N-acetyl-D-glucosamine + Undecaprenyl-diphospho-N-acetylmuramoyl-L-alanyl-D-glutamyl-meso-2,6-diaminopimeloyl-D-alanyl-D-alanine => H+ + Undecaprenyl-diphospho-N-acetylmuramoyl-(N-acetylglucosamine)-L-ala-D-glu-meso-2,6-diaminopimeloyl-D-ala-D-ala + UDP in the cytosol. UDP-N-acetylglucosamine-N-acetylmuramyl-(pentapeptide)pyrophosphoryl-undecaprenol N-acetylglucosamine transferase (EC 2.4.1.227), encoded by WP_051219583.1.
- Ethanolamine => Acetaldehyde + Ammonium in the cytosol. Ethanolamine ammonia-lyase (EC 4.3.1.7), encoded by WP_028292445.1 and WP_084644834.1.
- ATP [cytosol] + CoA [cytosol] + Decanoate (n-C10:0) [periplasm] + H+ [periplasm] => AMP [cytosol] + Decanoyl-CoA (n-C10:0CoA) [cytosol] + H+ [cytosol] + Diphosphate [cytosol]. Fatty-acid-CoA ligase (decanoate transport via vectoral Co-A coupling), encoded by WP_028292479.1 or WP_051218779.1.
- Decanoyl-CoA (n-C10:0CoA) + H2O => CoA + Decanoate (n-C10:0) + H+ in the cytosol. Fatty-acid-CoA thioesterase (decanoate) (EC 3.1.2.2), encoded by WP_028292951.1.
- ATP [cytosol] + CoA [cytosol] + Dodecanoate (n-C12:0) [periplasm] + H+ [periplasm] => AMP [cytosol] + Dodecanoyl-CoA (n-C12:0CoA) [cytosol] + H+ [cytosol] + Diphosphate [cytosol]. Fatty-acid-CoA ligase (dodecanoate transport via vectoral Co-A coupling), encoded by WP_028292479.1 or WP_051218779.1.
- Dodecanoyl-CoA (n-C12:0CoA) + H2O => CoA + Dodecanoate (n-C12:0) + H+ in the cytosol. Fatty-acid-CoA thioesterase (dodecanoate) (EC 3.1.2.2), encoded by WP_028292951.1.
- ATP [cytosol] + CoA [cytosol] + H+ [periplasm] + Tetradecanoate (n-C14:0) [periplasm] => AMP [cytosol] + H+ [cytosol] + Diphosphate [cytosol] + Tetradecanoyl-CoA (n-C14:0CoA) [cytosol]. Fatty-acid-CoA ligase (tetradecanoate transport via vectoral Co-A coupling), encoded by WP_028292479.1 or WP_051218779.1.
- H2O + Tetradecanoyl-CoA (n-C14:0CoA) => CoA + H+ + Tetradecanoate (n-C14:0) in the cytosol. Fatty-acid-CoA thioesterase (tetradecanoate) (EC 3.1.2.2), encoded by WP_028292565.1 or WP_028292951.1.
- ATP [cytosol] + CoA [cytosol] + H+ [periplasm] + Tetradecenoate (n-C14:1) [periplasm] => AMP [cytosol] + H+ [cytosol] + Diphosphate [cytosol] + Tetradecenoyl-CoA (n-C14:1CoA) [cytosol]. Fatty-acid-CoA ligase (tetradecenoate transport via vectoral Co-A coupling), encoded by WP_051218779.1.
- H2O + Tetradecenoyl-CoA (n-C14:1CoA) => CoA + H+ + Tetradecenoate (n-C14:1) in the cytosol. Fatty-acid-CoA thioesterase (tetradecenoate), encoded by WP_028292951.1.
- ATP [cytosol] + CoA [cytosol] + H+ [periplasm] + Hexadecanoate (n-C16:0) [periplasm] => AMP [cytosol] + H+ [cytosol] + Palmitoyl-CoA (n-C16:0CoA) [cytosol] + Diphosphate [cytosol]. Fatty-acid-CoA ligase (hexadecanoate transport via vectoral Co-A coupling), encoded by WP_028292479.1 or WP_051218779.1.
- H2O + Palmitoyl-CoA (n-C16:0CoA) => CoA + H+ + Hexadecanoate (n-C16:0) in the cytosol. Fatty-acid-CoA thioesterase (hexadecanoate) (EC 3.1.2.22), encoded by WP_028292565.1 or WP_028292951.1.
- ATP [cytosol] + CoA [cytosol] + H+ [periplasm] + Hexadecenoate (n-C16:1) [periplasm] => AMP [cytosol] + H+ [cytosol] + Hexadecenoyl-CoA (n-C16:1CoA) [cytosol] + Diphosphate [cytosol]. Fatty-acid-CoA ligase (hexadecenoate transport via vectoral Co-A coupling), encoded by WP_051218779.1.
- H2O + Hexadecenoyl-CoA (n-C16:1CoA) => CoA + H+ + Hexadecenoate (n-C16:1) in the cytosol. Fatty-acid-CoA thioesterase (hexadecenoate), encoded by WP_028292565.1 or WP_028292951.1.
- ATP [cytosol] + CoA [cytosol] + H+ [periplasm] + Octadecanoate (n-C18:0) [periplasm] => AMP [cytosol] + H+ [cytosol] + Diphosphate [cytosol] + Stearoyl-CoA (n-C18:0CoA) [cytosol]. Fatty-acid-CoA ligase (octadecanoate transport via vectoral Co-A coupling), encoded by WP_051218779.1.
- H2O + Stearoyl-CoA (n-C18:0CoA) => CoA + H+ + Octadecanoate (n-C18:0) in the cytosol. Fatty-acid-CoA thioesterase (octadecanoate) (EC 3.1.2.2), encoded by WP_028292951.1.
- ATP [cytosol] + CoA [cytosol] + H+ [periplasm] + Octadecenoate (n-C18:1) [periplasm] => AMP [cytosol] + H+ [cytosol] + Octadecenoyl-CoA (n-C18:1CoA) [cytosol] + Diphosphate [cytosol]. Fatty-acid-CoA ligase (octadecenoate transport via vectoral Co-A coupling), encoded by WP_051218779.1.
- H2O + Octadecenoyl-CoA (n-C18:1CoA) => CoA + H+ + Octadecenoate (n-C18:1) in the cytosol. Fatty-acid-CoA thioesterase (octadecenoate), encoded by WP_028292951.1.
- ATP [cytosol] + CoA [cytosol] + H+ [periplasm] + Hexanoate (n-C6:0) [periplasm] => AMP [cytosol] + H+ [cytosol] + Hexanoyl-CoA (n-C6:0CoA) [cytosol] + Diphosphate [cytosol]. Fatty-acid-CoA ligase (hexanoate transport via vectoral Co-A coupling), encoded by WP_028292479.1 or WP_051218779.1.
- H2O + Hexanoyl-CoA (n-C6:0CoA) => CoA + H+ + Hexanoate (n-C6:0) in the cytosol. Fatty-acid-CoA thioesterase (hexanoate), encoded by WP_028292951.1.
- ATP [cytosol] + CoA [cytosol] + H+ [periplasm] + Octanoate (n-C8:0) [periplasm] => AMP [cytosol] + H+ [cytosol] + Octanoyl-CoA (n-C8:0CoA) [cytosol] + Diphosphate [cytosol]. Fatty-acid-CoA ligase (octanoate transport via vectoral Co-A coupling), encoded by WP_028292479.1 or WP_051218779.1.
- H2O + Octanoyl-CoA (n-C8:0CoA) => CoA + H+ + Octanoate (n-C8:0) in the cytosol. Fatty-acid-CoA thioesterase (octanoate), encoded by WP_028292951.1.
- Acetyl-CoA + D-Glucosamine 1-phosphate => N-Acetyl-D-glucosamine 1-phosphate + CoA + H+ in the cytosol. Glucosamine-1-phosphate N-acetyltransferase (EC 2.3.1.157), encoded by WP_084644797.1.
- N-Acetyl-D-glucosamine 1-phosphate + H+ + UTP => Diphosphate + UDP-N-acetyl-D-glucosamine in the cytosol. UDP-N-acetylglucosamine diphosphorylase (EC 2.7.7.23), encoded by WP_084644797.1.
- Phosphoenolpyruvate + UDP-N-acetyl-D-glucosamine => Phosphate + UDP-N-acetyl-3-O-(1-carboxyvinyl)-D-glucosamine in the cytosol. UDP-N-acetylglucosamine 1-carboxyvinyltransferase (EC 2.5.1.7), encoded by WP_028293200.1.
- H+ + NADPH + UDP-N-acetyl-3-O-(1-carboxyvinyl)-D-glucosamine => NADP+ + UDP-N-acetylmuramate in the cytosol. UDP-N-acetylenolpyruvoylglucosamine reductase (EC 1.3.1.98), encoded by WP_084644979.1.
- L-Alanine + ATP + UDP-N-acetylmuramate => ADP + H+ + Phosphate + UDP-N-acetylmuramoyl-L-alanine in the cytosol. UDP-N-acetylmuramoyl-L-alanine synthetase (EC 6.3.2.8), encoded by WP_051219584.1.
- ATP + D-Glutamate + UDP-N-acetylmuramoyl-L-alanine => ADP + H+ + Phosphate + UDP-N-acetylmuramoyl-L-alanyl-D-glutamate in the cytosol. UDP-N-acetylmuramoyl-L-alanyl-D-glutamate synthetase (EC 6.3.2.9), encoded by WP_028294700.1.
- Meso-2,6-Diaminoheptanedioate + ATP + UDP-N-acetylmuramoyl-L-alanyl-D-glutamate => ADP + H+ + Phosphate + UDP-N-acetylmuramoyl-L-alanyl-D-gamma-glutamyl-meso-2,6-diaminopimelate in the cytosol. UDP-N-acetylmuramoyl-L-alanyl-D-glutamyl-meso-2,6-diaminopimelate synthetase (EC 6.3.2.13), encoded by WP_051219559.1.
- D-Glucose 1-phosphate + H+ + UTP => Diphosphate + UDPglucose in the cytosol. UTP-glucose-1-phosphate uridylyltransferase (irreversible) (EC 2.7.7.9), encoded by WP_028292929.1.
- H2O + 2 NAD+ + UDPglucose => 3 H+ + 2 NADH + UDP-D-glucuronate in the cytosol. UDPglucose 6-dehydrogenase (EC 1.1.1.22), encoded by WP_028292709.1 or WP_028293507.1 or WP_028293931.1.
- D-Fructose 6-phosphate + L-Glutamine => D-Glucosamine 6-phosphate + L-Glutamate in the cytosol. Glutamine-fructose-6-phosphate transaminase (EC 2.6.1.16), encoded by WP_028292208.1 or WP_028295201.1.
- D-Glucosamine 1-phosphate <=> D-Glucosamine 6-phosphate in the cytosol. Phosphoglucosamine mutase (EC 5.4.2.10), encoded by WP_028294334.1 or WP_028294576.1.
- D-Glutamate <=> L-Glutamate in the cytosol. Glutamate racemase (EC 5.1.1.3), encoded by WP_084645075.1.
- H2O + 1D-myo-Inositol 1-phosphate => Myo-Inositol + Phosphate in the cytosol. Myo-inositol 1-phosphatase (EC 3.1.3.25), encoded by WP_028293225.1 or WP_051219507.1.
- H2O + Undecaprenyl diphosphate => H+ + Phosphate + Undecaprenyl phosphate in the cytosol. Undecaprenyl-diphosphatase, encoded by WP_028294778.1 or WP_084644850.1.
- Undecaprenyl phosphate + Uridine 5''-diphospho-{beta}-4-deoxy-4-amino-L-arabinose => Undecaprenyl phosphate-4-amino-4-deoxy-L-arabinose + UDP in the cytosol. Undecaprenyl phosphate 4-amino-4-deoxy L-arabinose synthase, encoded by WP_084644876.1.
- H2O + Undecaprenyl diphosphate => H+ + Phosphate + Undecaprenyl phosphate in the extracellular space. Undecaprenyl-diphosphatase (periplasm), encoded by WP_028294778.1.
- GDP-D-mannose + H2O => GMP + 2 H+ + D-Mannose 1-phosphate in the cytosol. GDP-mannose phyrophosphatase (EC 3.6.1.21), no gene assigned.
- GDP + H+ + D-Mannose 1-phosphate => GDP-D-mannose + Phosphate in the cytosol. Mannose-1-phosphate guanylyltransferase (GDP) (EC 2.7.7.22), encoded by WP_028293930.1 or WP_028294993.1.

Genes: WP_028293937.1, WP_028294401.1, WP_051218814.1, WP_028292418.1, WP_028294228.1, WP_028294656.1, WP_028292104.1, WP_028292107.1, WP_028292416.1, WP_028292559.1, WP_036535485.1, WP_028294703.1, WP_036534075.1, WP_028292445.1, WP_084644834.1, WP_028292951.1, WP_028292565.1, WP_028292479.1, WP_051218779.1, WP_084644797.1, WP_028292929.1, WP_028292208.1, WP_028295201.1, WP_084645075.1, WP_028293930.1, WP_028294993.1, WP_028293225.1, WP_051219507.1, WP_028294699.1, WP_028294334.1, WP_028294576.1, WP_051219559.1, WP_028293200.1, WP_051219583.1, WP_028294700.1, WP_051219584.1, WP_084644979.1, WP_028294778.1, WP_084644850.1, WP_028292709.1, WP_028293507.1, WP_028293931.1, WP_051219560.1, WP_084644876.1

Subsystem: Cell Envelope Biosynthesis